Pathway: Steroid degradation - Serratia grimesii
KEGG pathway sgri00984
Organism: Serratia grimesii (Prokaryotes > Bacteria > Enterobacteria > Serratia)
Derived from the reference map by orthology, which does not show that the pathway is active here.
Only part of this genome's gene assignments is listed here.
Class: Metabolism > Xenobiotics biodegradation and metabolism

Reactions
* 3-[(3aS,4S,5R,7aS)-5-Hydroxy-7a-methyl-1-oxooctahydro-1H-inden-4-yl]-3-oxopropanoyl-CoA => Acetyl-CoA + (3aS,4S,5R,7aS)-5-Hydroxy-7a-methyl-1-oxooctahydro-1H-indene-4-carboxyl-CoA. 3-[(3aS,4S,5R,7aS)-5-Hydroxy-7a-methyl-1-oxooctahydro-1H-inden-4-yl]-3-oxopropanoyl-CoA + CoA <=> (3aS,4S,5R,7aS)-5-Hydroxy-7a-methyl-1-oxooctahydro-1H-indene-4-carboxyl-CoA + Acetyl-CoA (R13479, EC 2.3.1.16). Catalysed by acetyl-CoA acyltransferase: fadA (SGBXF1_00278), fadI (SGBXF1_03442).
* 9-Carboxy-6-methyl-3,7-dioxononanoyl-CoA => Acetyl-CoA + 7-Carboxy-4-methyl-5-oxoheptanoyl-CoA. 9-Carboxy-6-methyl-3,7-dioxononanoyl-CoA + CoA <=> 7-Carboxy-4-methyl-5-oxoheptanoyl-CoA + Acetyl-CoA (R13483, EC 2.3.1.16). Catalysed by acetyl-CoA acyltransferase: fadA, fadI.
* 3,24-Dioxocholest-4-en-26-oyl-CoA => Propanoyl-CoA + 3-Oxochol-4-en-24-oyl-CoA. 3,24-Dioxocholest-4-en-26-oyl-CoA + CoA <=> 3-Oxochol-4-en-24-oyl-CoA + Propanoyl-CoA (R13467, EC 2.3.1.16). Catalysed by acetyl-CoA acyltransferase: fadA, fadI.
* 3,22-Dioxochol-4-en-24-oyl-CoA => Acetyl-CoA + 3-Oxopregnene-20-carboxyl-CoA. 3,22-Dioxochol-4-en-24-oyl-CoA + CoA <=> 3-Oxopregnene-20-carboxyl-CoA + Acetyl-CoA (R13471, EC 2.3.1.16). Catalysed by acetyl-CoA acyltransferase: fadA, fadI.
